# Chlorocyclohexane and chlorobenzene degradation - Pseudomonas nitroreducens
KEGG pathway pnt00361
Organism: Pseudomonas nitroreducens (Prokaryotes > Bacteria > other Gammaproteobacteria > Pseudomonas)
Projected from a reference pathway through KEGG orthologs, so not all of it need apply to this organism.
Class: Metabolism > Xenobiotics biodegradation and metabolism

## Reactions
- 2-Chloromaleylacetate => 2-Maleylacetate. 2-Chloromaleylacetate + NADH <=> 2-Maleylacetate + NAD+ + Cl- (R05355, EC 1.3.1.32). Catalysed by maleylacetate reductase: G5B91_23060.
- 2,5-Dichloro-4-oxohex-2-enedioate => 2-Chloro-3-oxoadipate. 2,5-Dichloro-4-oxohex-2-enedioate + 2 NADH + 2 H+ <=> 2-Chloro-3-oxoadipate + Hydrochloric acid + 2 NAD+ (R06848, EC 1.3.1.32). Catalysed by maleylacetate reductase: G5B91_23060.
- 2,4-Dichlorophenol => 3,5-Dichlorocatechol. 2,4-Dichlorophenol + Oxygen + NADPH + H+ <=> 3,5-Dichlorocatechol + NADP+ + H2O (R03997, EC 1.14.13.20). Catalysed by 2,4-dichlorophenol 6-monooxygenase: hbpA (G5B91_07365).
- 4-Chlorophenol => 4-Chlorocatechol. 4-Chlorophenol + Oxygen + NADPH + H+ <=> 4-Chlorocatechol + NADP+ + H2O (R05441, EC 1.14.13.20). Catalysed by 2,4-dichlorophenol 6-monooxygenase: hbpA.
- 4-Chlorocatechol => 3-Chloro-cis,cis-muconate. 4-Chlorocatechol + Oxygen <=> 3-Chloro-cis,cis-muconate (R04258, EC 1.13.11.1). Catalysed by catechol 1,2-dioxygenase: catA (G5B91_12970), catA (G5B91_16885), G5B91_23055, catA (G5B91_33245).
- 3-Chloro-cis,cis-muconate => Protoanemonin. 3-Chloro-cis,cis-muconate <=> Protoanemonin + Hydrochloric acid + CO2 (R05390, EC 5.5.1.1). Catalysed by muconate cycloisomerase: G5B91_12960.
- 4-Chlorocatechol => 5-Chloro-2-hydroxymuconic semialdehyde. 4-Chlorocatechol + Oxygen <=> 5-Chloro-2-hydroxymuconic semialdehyde (R05406, EC 1.13.11.2). Catalysed by catechol 2,3-dioxygenase: G5B91_07415.
- Tetrachlorocatechol => Tetrachloro-cis,cis-muconate. Tetrachlorocatechol + Oxygen <=> Tetrachloro-cis,cis-muconate (R09134, EC 1.13.11.1). Catalysed by catechol 1,2-dioxygenase: catA, G5B91_23055.
- 2,3,5-Trichloromaleylacetate => 2,4-Dichloro-3-oxoadipate. 2,3,5-Trichloromaleylacetate + 2 NADH + 2 H+ <=> 2,4-Dichloro-3-oxoadipate + 2 NAD+ + Hydrochloric acid (R09137, EC 1.3.1.32). Catalysed by maleylacetate reductase: G5B91_23060.
- 2,3,5-Trichloromaleylacetate => 2,4-Dichloro-3-oxoadipate. 2,3,5-Trichloromaleylacetate + 2 NADPH + 2 H+ <=> 2,4-Dichloro-3-oxoadipate + 2 NADP+ + Hydrochloric acid (R09138, EC 1.3.1.32). Catalysed by maleylacetate reductase: G5B91_23060.
